CDP-diacylglycerol biosynthesis in Calothrix parasitica NIES-267

Class: Phospholipid metabolism. Proteins placed by automatic annotation (unreviewed entries).

Sub-pathway: CDP-diacylglycerol from sn-glycerol 3-phosphate
Step 3 of 3: phosphatidate cytidylyltransferase (EC 2.7.7.41). Genes: NIES267_53020 (A0A1Z4LXD7)
  a 1,2-diacyl-sn-glycero-3-phosphate + CTP + H(+) = a CDP-1,2-diacyl-sn-glycerol + diphosphate [RHEA:16229]
